One subsystem of EMBL GEMs Gordonia paraffinivorans NBRC 108238, a genome-scale metabolic model of Gordonia paraffinivorans NBRC 108238: 3 reactions and 5 genes.
The model file names no subsystems; reactions are grouped by the subsystem or pathway that their identifiers have in BiGG, VMH, KEGG or MetaCyc, so a group may be only a fragment of its pathway.

1. Gamma-hydroxybutyrate dehydrogenase (NADPH), EC 1.1.1.-, 1.1.1.
   H+ + NADPH + Succinic semialdehyde <=> Gamma-hydroxybutyrate + NADP+  (cytosol)
   Genes: WP_006902050.1

2. 3-oxoacid CoA-transferase (Succinyl-CoA: acetoacetate), EC 2.8.3.5
   Acetoacetate + Succinyl-CoA => Acetoacetyl-CoA + Succinate  (cytosol)
   Genes: E1P53_RS11170 and WP_006900989.1

3. Pyruvate,phosphate dikinase., EC 2.7.9.1
   ATP + Phosphate + Pyruvate => AMP + H+ + Phosphoenolpyruvate + Diphosphate  (cytosol)
   Genes: WP_005196884.1 or WP_040526951.1

Subsystem: Central Metabolism